EMBL GEMs Paenibacillus alginolyticus DSM 5050 NBRC 15375: Transport
Organism: Paenibacillus alginolyticus DSM 5050 NBRC 15375
99 reactions and 145 genes.
The model file names no subsystems; reactions are grouped by the subsystem or pathway that their identifiers have in BiGG, VMH, KEGG or MetaCyc, so a group may be only a fragment of its pathway.

reaction | equation | compartment | EC | gene rule | PMID
2HXMPt6: 2  hydroxymethyl phenol transport inout via proton symport | H+ [extracellular space] + 2 Hydroxymethyl phenol [extracellular space] <-> H+ [cytosol] + 2 Hydroxymethyl phenol [cytosol] | several | - | - | -
2PGLYCt6: 2 Phosphoglycolate transport inout via proton symport | H+ [extracellular space] + 2-Phosphoglycolate [extracellular space] <-> 2-Phosphoglycolate [cytosol] + H+ [cytosol] | several | - | - | -
3AMPt6: 3  AMP transport inout via proton symport | 3'-AMP [extracellular space] + H+ [extracellular space] <-> H+ [cytosol] + 3'-AMP [cytosol] | several | - | - | -
3CMPt6: 3  CMP transport in via proton symport | 3'-cmp [extracellular space] + H+ [extracellular space] <-> H+ [cytosol] + 3'-cmp [cytosol] | several | - | - | -
3GMPt6: Guanosine 3  phsophate transport inout via proton symport | 3'-GMP [extracellular space] + H+ [extracellular space] <-> H+ [cytosol] + 3'-GMP [cytosol] | several | - | - | -
3UMPt6: 3  UMP transport in via proton symport | 3'-UMP [extracellular space] + H+ [extracellular space] <-> H+ [cytosol] + 3'-UMP [cytosol] | several | - | - | -
ABTt_1: L arabinitol transport via passive diffusion | L Arabinitol [extracellular space] <-> L Arabinitol [cytosol] | several | - | - | -
ACGApts: N-Acetyl-D-glucosamine transport via PEP:Pyr PTS | Phosphoenolpyruvate [cytosol] + N-Acetyl-D-glucosamine [extracellular space] -> N-Acetyl-D-glucosamine 6-phosphate [cytosol] + Pyruvate [cytosol] | several | - | (WP_028555561.1 and WP_029193468.1 and WP_029199313.1) or (WP_028555561.1 and WP_029195582.1 and WP_029198530.1) | -
AGMPTRCtpp: Agmatine/putrescine antiporter (periplasm) | Putrescine [cytosol] + Agmatine [periplasm] <-> Agmatine [cytosol] + Putrescine [periplasm] | several | - | WP_029193503.1 | -
ARBabc: L-arabinose transport via ABC system | ATP [cytosol] + H2O [cytosol] + L-Arabinose [extracellular space] -> ADP [cytosol] + L-Arabinose [cytosol] + H+ [cytosol] + Phosphate [cytosol] | several | 3.6.3.17 | WP_029193891.1 or (WP_029195453.1 and WP_029195455.1 and WP_051253416.1) | -
ARBt2r: L-arabinose transport via proton symport | L-Arabinose [extracellular space] + H+ [extracellular space] <-> L-Arabinose [cytosol] + H+ [cytosol] | several | - | WP_084160451.1 | -
ARBTpts: Arbutin transport via PEPPyr PTS | Phosphoenolpyruvate [cytosol] + Arbutin [extracellular space] -> Arbutin 6-phosphate [cytosol] + Pyruvate [cytosol] | several | - | - | -
BTDt_RR: R R  butanediol transport | R R 2 3 Butanediol [cytosol] <-> R R 2 3 Butanediol [extracellular space] | several | - | - | -
CA2abc1: Calcium efflux  via ABC system | ATP [cytosol] + Calcium [cytosol] + H2O [cytosol] -> ADP [cytosol] + H+ [cytosol] + Phosphate [cytosol] + Calcium [extracellular space] | several | 3.6.3, 3.6.3.8 | WP_029195617.1 | -
CAt4: Calcium transport inout via proton antiporter | Calcium [cytosol] + H+ [extracellular space] <-> H+ [cytosol] + Calcium [extracellular space] | several | - | WP_029195597.1 | -
CD2abc1: Cadmium transport out via ABC system | ATP [cytosol] + Cadmium [cytosol] + H2O [cytosol] -> ADP [cytosol] + H+ [cytosol] + Phosphate [cytosol] + Cadmium [extracellular space] | several | 3.6.3.46 | WP_029196412.1 | -
CD2t4: Cadminum transport out via antiport | Cadmium [cytosol] + H+ [extracellular space] + Potassium [extracellular space] -> H+ [cytosol] + Potassium [cytosol] + Cadmium [extracellular space] | several | - | WP_029194365.1 | -
CELLBpts_1: Cellobiose transport via PEP:Pyr PTS | Phosphoenolpyruvate [cytosol] + Cellobiose [extracellular space] -> Pyruvate [periplasm] + 6pgg c [cytosol] | several | - | - | -
CHLabc: Choline transport via ABC system | ATP [cytosol] + H2O [cytosol] + Choline [extracellular space] -> ADP [cytosol] + Choline [cytosol] + H+ [cytosol] + Phosphate [cytosol] | several | - | (WP_029195121.1 and WP_029197881.1) or (WP_029197881.1 and WP_029197882.1 and WP_036634338.1 and WP_036634342.1) | -
CRO4t3: Chromate transport out via proton antiport | H+ [extracellular space] + Chromate [cytosol] -> H+ [cytosol] + Chromate [extracellular space] | several | - | WP_029198027.1 or WP_051253852.1 | -
Cut1: Copper export via ATPase | ATP [cytosol] + Cu2+ [cytosol] + H2O [cytosol] -> ADP [cytosol] + H+ [cytosol] + Phosphate [cytosol] + Cu2+ [extracellular space] | several | 3.6.3.4 | WP_029195816.1 or WP_029196401.1 or WP_051253565.1 | -
DIPEPabc15: Dipeptide transport via ABC system  cgly | ATP [cytosol] + H2O [cytosol] + Cys-Gly [extracellular space] -> ADP [cytosol] + Cys-Gly [cytosol] + H+ [cytosol] + Phosphate [cytosol] | several | - | WP_029197817.1 and WP_029197818.1 and WP_029197819.1 and WP_036634281.1 | -
FE2abc: Iron (II) transport via ABC system | ATP [cytosol] + H2O [cytosol] + Fe2+ [extracellular space] -> ADP [cytosol] + Fe2+ [cytosol] + H+ [cytosol] + Phosphate [cytosol] | several | - | WP_029195678.1 | -
FE3t: Ferric iron uptake, plasma membrane | Fe3+ [extracellular space] -> Fe3+ [cytosol] | several | - | WP_029193150.1 and WP_029193241.1 and WP_051252997.1 | -
FEDCabc: Iron  III  dicitrate transport via ABC system | ATP [cytosol] + H2O [cytosol] + 2 Citrate [extracellular space] + Fe3+ [extracellular space] -> ADP [cytosol] + 2 Citrate [cytosol] + Fe3+ [cytosol] + H+ [cytosol] + Phosphate [cytosol] | several | - | WP_029194838.1 and WP_036632740.1 and WP_036633964.1 | -
FORt2: Formate transport in via proton symport | Formate [extracellular space] + H+ [extracellular space] -> Formate [cytosol] + H+ [cytosol] | several | - | WP_029194288.1 | -
FRUpts: D-fructose transport via PEP:Pyr PTS | Phosphoenolpyruvate [cytosol] + D-Fructose [extracellular space] -> D-Fructose 1-phosphate [cytosol] + Pyruvate [cytosol] | several | - | WP_029198528.1 or (WP_028555561.1 and WP_029198528.1 and WP_029199313.1) or (WP_028555561.1 and WP_029198527.1 and WP_029198530.1 and WP_029199311.1) | -
FUMt2r: Fumarate reversible transport via symport | Fumarate [extracellular space] + H+ [extracellular space] <-> Fumarate [cytosol] + H+ [cytosol] | several | - | WP_029198282.1 | -
GALabc: D-galactose transport via ABC system | ATP [cytosol] + H2O [cytosol] + D-Galactose [extracellular space] -> ADP [cytosol] + D-Galactose [cytosol] + H+ [cytosol] + Phosphate [cytosol] | several | 3.6.3.17 | WP_029195443.1 | -
GALCTNt2r: D-galactonate transport via proton symport, reversible | D-Galactonate [extracellular space] + H+ [extracellular space] <-> D-Galactonate [cytosol] + H+ [cytosol] | several | - | WP_051253919.1 | -
GALt2: D galactose transport in via proton symport | D-Galactose [extracellular space] + H+ [extracellular space] -> D-Galactose [cytosol] + H+ [cytosol] | several | - | WP_084160451.1 | -
GALTpts: Galactitol transport via PEP:Pyr PTS | Phosphoenolpyruvate [cytosol] + Galactitol [extracellular space] -> Galactitol 1-phosphate [cytosol] + Pyruvate [cytosol] | several | - | - | -
GAMpts: D-glucosamine transport via PEP:Pyr PTS | Phosphoenolpyruvate [cytosol] + D-Glucosamine [extracellular space] -> D-Glucosamine 6-phosphate [cytosol] + Pyruvate [cytosol] | several | - | WP_028555561.1 and WP_029195582.1 and WP_029199313.1 | -
GLCNt2ir: D gluconate transport via proton symport | H+ [extracellular space] + D Gluconate [extracellular space] -> H+ [cytosol] + D Gluconate [cytosol] | several | - | - | -
GLCpts: D-glucose transport via PEP:Pyr PTS | Phosphoenolpyruvate [cytosol] + D-Glucose [extracellular space] -> D-Glucose 6-phosphate [cytosol] + Pyruvate [cytosol] | several | - | WP_028555561.1 and WP_029195582.1 and WP_029199313.1 | -
GLCURt2r: D-glucuronate transport via proton symport, reversible | D-Glucuronate [extracellular space] + H+ [extracellular space] <-> D-Glucuronate [cytosol] + H+ [cytosol] | several | - | WP_029196261.1 | -
GLNabc: L-glutamine transport via ABC system | ATP [cytosol] + H2O [cytosol] + L-Glutamine [extracellular space] -> ADP [cytosol] + L-Glutamine [cytosol] + H+ [cytosol] + Phosphate [cytosol] | several | 3.6.3.21 | (WP_029193876.1 and WP_029198109.1 and WP_029198110.1) or (WP_029199136.1 and WP_029199137.1 and WP_029199138.1) or (WP_029195461.1 and WP_029195462.1 and WP_029195463.1 and WP_029195464.1) | -
GLUabc: L-glutamate transport via ABC system | ATP [cytosol] + H2O [cytosol] + L-Glutamate [extracellular space] -> ADP [cytosol] + L-Glutamate [cytosol] + H+ [cytosol] + Phosphate [cytosol] | several | 3.6.3.21 | WP_029194409.1 and WP_036634560.1 | -
GLUt2r: L glutamate transport via proton symport  reversible | L-Glutamate [extracellular space] + H+ [extracellular space] <-> L-Glutamate [cytosol] + H+ [cytosol] | several | - | WP_029193718.1 | -
GLUCAN2abc: Glucan transport via ATP transporter | ATP [cytosol] + H2O [cytosol] + Beta-1,3/1,4-glucan (Barley, n=6, Glc beta1->3,4 Glc) [extracellular space] -> ADP [cytosol] + H+ [cytosol] + Phosphate [cytosol] + Beta-1,3/1,4-glucan (Barley, n=6, Glc beta1->3,4 Glc) [cytosol] | several | - | - | -
GLUCANabc: Glucan transport via ATP transporter | ATP [cytosol] + H2O [cytosol] + Beta-1,3/1,4-glucan (Barley, n=4, Glc beta1->3,4 Glc) [extracellular space] -> ADP [cytosol] + H+ [cytosol] + Phosphate [cytosol] + Beta-1,3/1,4-glucan (Barley, n=4, Glc beta1->3,4 Glc) [cytosol] | several | - | - | -
GLUt4: Na+/glutamate symport | L-Glutamate [extracellular space] + Sodium [extracellular space] -> L-Glutamate [cytosol] + Sodium [cytosol] | several | - | WP_029193718.1 or WP_029198842.1 | -
GLYBabc: Glycine betaine transport via ABC system | ATP [cytosol] + H2O [cytosol] + Glycine betaine [extracellular space] -> ADP [cytosol] + Glycine betaine [cytosol] + H+ [cytosol] + Phosphate [cytosol] | several | - | WP_029195121.1 and WP_029197881.1 | -
GLYC3Pabc: Sn-Glycerol 3-phosphate transport via ABC system | ATP [cytosol] + H2O [cytosol] + Glycerol 3-phosphate [extracellular space] -> ADP [cytosol] + Glycerol 3-phosphate [cytosol] + H+ [cytosol] + Phosphate [cytosol] | several | 3.6.3.20 | (WP_029197720.1 and WP_029197894.1 and WP_036634363.1) or (WP_029193467.1 and WP_029196225.1 and WP_029199080.1 and WP_029199455.1) | -
HDCAt2pp: Hexadecanoate transport via proton symport | H+ [periplasm] + Hexadecanoate (n-C16:0) [periplasm] -> H+ [cytosol] + Hexadecanoate (n-C16:0) [cytosol] | several | - | WP_029195289.1 | -
HEXSabc: Hexanesulfonate transport via ABC system | ATP [cytosol] + H2O [cytosol] + Hexanesulfonate [extracellular space] -> ADP [cytosol] + H+ [cytosol] + Phosphate [cytosol] + Hexanesulfonate [cytosol] | several | - | WP_029197336.1 and WP_029198336.1 and WP_051253920.1 | -
HISt2r: L histidine reversible transport via proton symport | H+ [extracellular space] + L-Histidine [extracellular space] <-> H+ [cytosol] + L-Histidine [cytosol] | several | - | WP_029193365.1 or WP_029193503.1 | -
HQNt6: Hydroquinone transport inout via proton symport | H+ [extracellular space] + Hydroquinone [extracellular space] <-> H+ [cytosol] + Hydroquinone [cytosol] | several | - | - | -
INSTabc: Inositol transport in via ABC transport | ATP [cytosol] + H2O [cytosol] + Myo-Inositol [extracellular space] -> ADP [cytosol] + H+ [cytosol] + Myo-Inositol [cytosol] + Phosphate [cytosol] | several | - | WP_029193332.1 and WP_029193466.1 and WP_029197286.1 and WP_029197714.1 | -
INSTt2: Inositol transport in via proton symport | H+ [extracellular space] + Myo-Inositol [extracellular space] <-> H+ [cytosol] + Myo-Inositol [cytosol] | several | - | WP_036632675.1 | -
Kabc: Potassium ABC transporter | ATP [cytosol] + H2O [cytosol] + Potassium [extracellular space] -> ADP [cytosol] + H+ [cytosol] + Potassium [cytosol] + Phosphate [cytosol] | several | 3.6.3.12 | WP_029196388.1 and WP_029198623.1 and WP_051253554.1 | -
LCTSabc: Lactose transport via ABC system (import) | ATP [cytosol] + H2O [cytosol] + Lactose [extracellular space] -> ADP [cytosol] + H+ [cytosol] + Lactose [cytosol] + Phosphate [cytosol] | several | - | (WP_029195871.1 and WP_029197241.1 and WP_051253700.1) or (WP_036632070.1 and WP_084160030.1 and WP_084160031.1) | -
LCYSTabc: Cysteate transport via ABC system | ATP [cytosol] + H2O [cytosol] + L-Cysteate [extracellular space] -> ADP [cytosol] + H+ [cytosol] + Phosphate [cytosol] + L-Cysteate [cytosol] | several | - | WP_029197336.1 and WP_029198336.1 and WP_051253920.1 | -
LMN2abc: Laminoribiose transport via ABC-transporter | ATP [cytosol] + H2O [cytosol] + Laminaribiose [extracellular space] -> ADP [cytosol] + H+ [cytosol] + Phosphate [cytosol] + Laminaribiose [cytosol] | several | - | - | -
LYSt3r: L lysine transport out via proton antiport reversible | L-Lysine [cytosol] + H+ [extracellular space] -> H+ [cytosol] + L-Lysine [extracellular space] | several | - | WP_029193599.1 or WP_029194505.1 | -
MAL_Dt2: D malate transport in via proton symport | H+ [extracellular space] + D-Malate [extracellular space] -> H+ [cytosol] + D-Malate [cytosol] | several | - | - | -
MALt2r: L malate reversible transport via proton symport | H+ [extracellular space] + L-Malate [extracellular space] <-> H+ [cytosol] + L-Malate [cytosol] | several | - | WP_029198282.1 | -
MALTabc: Maltose transport via ABC system | ATP [cytosol] + H2O [cytosol] + Maltose [extracellular space] -> ADP [cytosol] + H+ [cytosol] + Maltose [cytosol] + Phosphate [cytosol] | several | 3.6.3.19 | (WP_029193825.1 and WP_029194942.1 and WP_029196803.1) or (WP_029195747.1 and WP_029199080.1 and WP_029199276.1) or (WP_029198893.1 and WP_029199089.1 and WP_051254110.1) or (WP_029193467.1 and WP_029196225.1 and WP_029199080.1 and WP_029199455.1) | -
MALTHPabc | ATP [cytosol] + H2O [cytosol] + Maltoheptaose [extracellular space] -> ADP [cytosol] + H+ [cytosol] + Maltoheptaose [cytosol] + Phosphate [cytosol] | several | - | - | -
MANpts: D-mannose transport via PEP:Pyr PTS | Phosphoenolpyruvate [cytosol] + D-Mannose [extracellular space] -> D-Mannose 6-phosphate [cytosol] + Pyruvate [cytosol] | several | - | WP_028555561.1 and WP_029198528.1 and WP_029199313.1 | -
MANTTRabc: Mannotetraose transport via ABC transporter | ATP [cytosol] + H2O [cytosol] + Mannotetraose [extracellular space] -> ADP [cytosol] + H+ [cytosol] + Phosphate [cytosol] + Mannotetraose [cytosol] | several | - | - | -
METabc: L-methionine transport via ABC system | ATP [cytosol] + H2O [cytosol] + L-Methionine [extracellular space] -> ADP [cytosol] + H+ [cytosol] + L-Methionine [cytosol] + Phosphate [cytosol] | several | - | WP_029194877.1 and WP_029195184.1 and WP_029195185.1 | -
MGt5: Magnesium transport in/out via permease (no H+) | Magnesium [extracellular space] -> Magnesium [cytosol] | several | - | WP_029197421.1 or WP_029198619.1 | -
MNabc: Manganese transport via ABC system | ATP [cytosol] + H2O [cytosol] + Mn2+ [extracellular space] -> ADP [cytosol] + H+ [cytosol] + Mn2+ [cytosol] + Phosphate [cytosol] | several | 3.6.3.35 | (WP_029197176.1 and WP_029197177.1) or (WP_029194194.1 and WP_029194195.1 and WP_029194196.1 and WP_029194197.1) | -
MNLpts: Mannitol transport via PEP:Pyr PTS | Phosphoenolpyruvate [cytosol] + D-Mannitol [extracellular space] -> D-Mannitol 1-phosphate [cytosol] + Pyruvate [cytosol] | several | - | (WP_028555561.1 and WP_029198530.1 and WP_029199309.1) or (WP_028555561.1 and WP_029199309.1 and WP_029199313.1) | -
MNt2: Manganese transport in via proton symport | H+ [extracellular space] + Mn2+ [extracellular space] -> H+ [cytosol] + Mn2+ [cytosol] | several | - | WP_029196411.1 | -
MOBDabc: Molybdate transport via ABC system | ATP [cytosol] + H2O [cytosol] + Molybdate [extracellular space] -> ADP [cytosol] + H+ [cytosol] + Molybdate [cytosol] + Phosphate [cytosol] | several | 3.6.3.29 | WP_029195722.1 and WP_029195723.1 and WP_029195724.1 | -
MSO3abc: Methanesulfonate transport via ABC system | ATP [cytosol] + H2O [cytosol] + Methanesulfonate [extracellular space] -> ADP [cytosol] + H+ [cytosol] + Methanesulfonate [cytosol] + Phosphate [cytosol] | several | - | WP_029197336.1 and WP_029198336.1 and WP_051253920.1 | -
NH4tpp_1: Ammonia ireversible transport (periplasm) | H+ [periplasm] + Ammonium [periplasm] -> H+ [cytosol] + Ammonium [cytosol] | several | - | WP_029193451.1 | -
NIabc: Nickel transport via ABC system | ATP [cytosol] + H2O [cytosol] + Nickel [extracellular space] -> ADP [cytosol] + H+ [cytosol] + Nickel [cytosol] + Phosphate [cytosol] | several | 3.6.3.24 | WP_036635080.1 | -
NO3t2: Nitrate transport in via proton symport | H+ [extracellular space] + Nitrate [extracellular space] -> H+ [cytosol] + Nitrate [cytosol] | several | - | WP_036632608.1 | -
OAO5t3pp: O-antigen unit (O5) translocase | H+ [periplasm] + Undecaprenyl diphosphate galactose-rhamnose-mannose-abequose-acetyl [cytosol] -> H+ [cytosol] + Undecaprenyl diphosphate galactose-rhamnose-mannose-abequose-acetyl [periplasm] | several | - | - | -
OAO5t3ex: O-antigen unit (O5) translocase | Undecaprenyl diphosphate galactose-rhamnose-mannose-abequose-acetyl [periplasm] -> Undecaprenyl diphosphate galactose-rhamnose-mannose-abequose-acetyl [extracellular space] | several | - | - | -
OCDCEAt2pp: Octadecenoate transport via proton symport | H+ [periplasm] + Octadecenoate (n-C18:1) [periplasm] -> H+ [cytosol] + Octadecenoate (n-C18:1) [cytosol] | several | - | - | -
PACt2r | H+ [extracellular space] + Phenylacetic acid [extracellular space] <-> H+ [cytosol] + Phenylacetic acid [cytosol] | several | - | - | -
PHEt2r: L phenylalanine reversible transport via proton symport | H+ [extracellular space] + L-Phenylalanine [extracellular space] <-> H+ [cytosol] + L-Phenylalanine [cytosol] | several | - | WP_029193503.1 | -
PIabc: Phosphate transport via ABC system | ATP [cytosol] + H2O [cytosol] + Phosphate [extracellular space] -> ADP [cytosol] + H+ [cytosol] + 2 Phosphate [cytosol] | several | 3.6.3.27 | WP_029199322.1 | -
PIt7: Phosphate transport in/out via three Na+ symporter | 3 Sodium [extracellular space] + Phosphate [extracellular space] -> 3 Sodium [cytosol] + Phosphate [cytosol] | several | - | WP_029198627.1 | -
PROabc: L-proline transport via ABC system | ATP [cytosol] + H2O [cytosol] + L-Proline [extracellular space] -> ADP [cytosol] + H+ [cytosol] + Phosphate [cytosol] + L-Proline [cytosol] | several | - | (WP_029195121.1 and WP_029197881.1) or (WP_029197771.1 and WP_029197882.1) | -
RAFFINt2: Raffinose transport in via proton symport | H+ [extracellular space] + Raffinose [extracellular space] -> H+ [cytosol] + Raffinose [cytosol] | several | - | - | -
RMNabc: L-rhamnose transport (ATP-dependent) | ATP [cytosol] + H2O [cytosol] + L-Rhamnose [extracellular space] -> ADP [cytosol] + H+ [cytosol] + Phosphate [cytosol] + L-Rhamnose [cytosol] | several | - | WP_029197591.1 and WP_029197593.1 and WP_036634061.1 and WP_051253068.1 and WP_051253774.1 | -
SO4t2: Sulfate transport in via proton symport | H+ [extracellular space] + Sulfate [extracellular space] -> H+ [cytosol] + Sulfate [cytosol] | several | - | WP_029196288.1 or WP_036632222.1 or WP_084160049.1 | -
St: Sulfur diffusion | Sulfur [extracellular space] <-> Sulfur [cytosol] | several | - | none (spontaneous) | -
TARTRt7: Tartrate/succinate antiporter | Succinate [cytosol] + L-tartrate [extracellular space] <-> L-tartrate [cytosol] + Succinate [extracellular space] | several | - | - | -
TAURabc: Taurine transport via ABC system | ATP [cytosol] + H2O [cytosol] + Taurine [extracellular space] -> ADP [cytosol] + H+ [cytosol] + Phosphate [cytosol] + Taurine [cytosol] | several | 3.6.3.36 | WP_029197336.1 and WP_029198336.1 and WP_051253920.1 | -
TRPt2r: L tryptophan reversible transport via proton symport | H+ [extracellular space] + L-Tryptophan [extracellular space] <-> H+ [cytosol] + L-Tryptophan [cytosol] | several | - | WP_029193503.1 | -
TYRt2r: L tyrosine reversible transport via proton symport | H+ [extracellular space] + L-Tyrosine [extracellular space] <-> H+ [cytosol] + L-Tyrosine [cytosol] | several | - | WP_029193503.1 | -
URAt2: Uracil transport in via proton symport | H+ [extracellular space] + Uracil [extracellular space] -> H+ [cytosol] + Uracil [cytosol] | several | - | WP_029193594.1 | -
XYL3abc: Xylotriose ABC transport | ATP [cytosol] + H2O [cytosol] + Xylotriose [extracellular space] -> ADP [cytosol] + H+ [cytosol] + Phosphate [cytosol] + Xylotriose [cytosol] | several | - | - | -
XYLabc: D-xylose transport via ABC system | ATP [cytosol] + H2O [cytosol] + D-Xylose [extracellular space] -> ADP [cytosol] + H+ [cytosol] + Phosphate [cytosol] + D-Xylose [cytosol] | several | - | (WP_029196738.1 and WP_029198226.1 and WP_051253994.1) or (WP_029196753.1 and WP_029196754.1 and WP_029196755.1) or (WP_029197591.1 and WP_029197593.1 and WP_036634061.1 and WP_051253068.1 and WP_051253774.1) | -
XYLANabc: Oligo-xylan ABC transport | ATP [cytosol] + H2O [cytosol] + Xylan (4 backbone units, 1 glcur side chain) [extracellular space] -> ADP [cytosol] + H+ [cytosol] + Phosphate [cytosol] + Xylan (4 backbone units, 1 glcur side chain) [cytosol] | several | - | WP_029197591.1 and WP_029197593.1 and WP_036634061.1 and WP_051253068.1 and WP_051253774.1 | -
XYLBabc: Xylobiose ABC transport | ATP [cytosol] + H2O [cytosol] + Xylobiose [extracellular space] -> ADP [cytosol] + H+ [cytosol] + Phosphate [cytosol] + Xylobiose [cytosol] | several | - | - | -
XYLt2: D-xylose transport in via proton symport | H+ [extracellular space] + D-Xylose [extracellular space] -> H+ [cytosol] + D-Xylose [cytosol] | several | - | WP_084160451.1 | -
COabc: Cobalt transport via ABC system | ATP [cytosol] + H2O [cytosol] + Co2+ [extracellular space] -> ADP [cytosol] + Co2+ [cytosol] + H+ [cytosol] + Phosphate [cytosol] | several | - | (WP_029198522.1 and WP_051253957.1) or (WP_029194626.1 and WP_029194627.1 and WP_029194628.1) | -
COBALTt5: Cobalt (Co+2) transport via diffusion (extracellular to cytoplasm) | Co2+ [cytosol] <-> Co2+ [extracellular space] | several | - | WP_029198619.1 | -
RIBabc: D-ribose transport via ABC system | ATP [cytosol] + H2O [cytosol] + D-Ribose [extracellular space] -> ADP [cytosol] + H+ [cytosol] + Phosphate [cytosol] + D-Ribose [cytosol] | several | 3.6.3.17 | (WP_029196731.1 and WP_051253356.1 and WP_084160533.1) or (WP_029193631.1 and WP_029195019.1 and WP_029196731.1 and WP_029196736.1) | -
RIBabc1: D ribose transport out via ABC system | ATP [cytosol] + H2O [cytosol] + D-Ribose [cytosol] -> ADP [cytosol] + H+ [cytosol] + Phosphate [cytosol] + D-Ribose [extracellular space] | several | - | WP_029193631.1 and WP_029195019.1 and WP_029196731.1 and WP_029196736.1 | -
ZN2t4: Zinc transport out via antiport | Zinc [cytosol] + H+ [extracellular space] + Potassium [extracellular space] -> H+ [cytosol] + Potassium [cytosol] + Zinc [extracellular space] | several | - | WP_029194365.1 | -
ZNabc: Zinc transport via ABC system | ATP [cytosol] + H2O [cytosol] + Zinc [extracellular space] -> ADP [cytosol] + H+ [cytosol] + Phosphate [cytosol] + Zinc [cytosol] | several | 3.6.3.5 | (WP_029197176.1 and WP_029197177.1) or (WP_029195128.1 and WP_029195129.1 and WP_051253371.1) | -